L-methionine biosynthesis via de novo pathway in Fusobacterium polymorphum

Class: Amino-acid biosynthesis. Proteins placed by automatic annotation (unreviewed entries).

Sub-pathway: L-homoserine from L-aspartate
Step 1 of 3: aspartate kinase (EC 2.7.2.4). Genes: CBG50_05855 (A0A1Z3CHG7)
  L-aspartate + ATP = 4-phospho-L-aspartate + ADP [RHEA:23776]
Step 3 of 3: homoserine dehydrogenase (EC 1.1.1.3). Genes: CBG50_05860 (A0A1Z3CJF1)
  L-homoserine + NADP(+) = L-aspartate 4-semialdehyde + NADPH + H(+) [RHEA:15761]

Sub-pathway: L-methionine from L-homocysteine (MetH route)
Step 1 of 1: methionine synthase (EC 2.1.1.13). Genes: CBG50_01060 (A0A1Z3CEL7)
  (6S)-5-methyl-5,6,7,8-tetrahydrofolate + L-homocysteine = (6S)-5,6,7,8-tetrahydrofolate + L-methionine [RHEA:11172]

Sub-pathway: O-acetyl-L-homoserine from L-homoserine
Step 1 of 1: homoserine O-acetyltransferase (EC 2.3.1.31). Genes: metAA (CBG50_09260, A0A1Z3CL35)
  L-homoserine + acetyl-CoA = O-acetyl-L-homoserine + CoA [RHEA:13701]
